# Amino acid metabolism > biosynthesis > glutamate family

Organism: Anthoceros agrestis
Source: MapMan bin assignment (PLAZA 5.0)

Amino acid metabolism > biosynthesis > glutamate family > glutamate-derived amino acids (15):
- AagrBONN_evm.TU.Sc2ySwM_117.1258
- AagrBONN_evm.TU.Sc2ySwM_117.1845
- AagrBONN_evm.TU.Sc2ySwM_117.2020
- AagrBONN_evm.TU.Sc2ySwM_117.3824
- AagrBONN_evm.TU.Sc2ySwM_117.3897
- AagrBONN_evm.TU.Sc2ySwM_228.3734
- AagrBONN_evm.TU.Sc2ySwM_228.4817
- AagrBONN_evm.TU.Sc2ySwM_228.5429
- AagrBONN_evm.TU.Sc2ySwM_228.578
- AagrBONN_evm.TU.Sc2ySwM_344.3516
- AagrBONN_evm.TU.Sc2ySwM_362.1891
- AagrBONN_evm.TU.Sc2ySwM_368.156
- AagrBONN_evm.TU.Sc2ySwM_368.1806
- AagrBONN_evm.TU.Sc2ySwM_368.2478
- AagrBONN_evm.TU.Sc2ySwM_368.2855

Amino acid metabolism > biosynthesis > glutamate family > histidine (9):
AagrBONN_evm.TU.Sc2ySwM_228.4587, AagrBONN_evm.TU.Sc2ySwM_344.169, AagrBONN_evm.TU.Sc2ySwM_368.301, AagrBONN_evm.TU.Sc2ySwM_362.1592, AagrBONN_evm.TU.Sc2ySwM_228.1565, AagrBONN_evm.TU.Sc2ySwM_228.3076, AagrBONN_evm.TU.Sc2ySwM_117.3181, AagrBONN_evm.TU.Sc2ySwM_117.356, AagrBONN_evm.TU.Sc2ySwM_117.3547

Amino acid metabolism > biosynthesis > glutamate family > arginine and ornithine transporter (1):
- AagrBONN_evm.TU.Sc2ySwM_369.562

Identifier: 4.1.1
Parent bin: Amino acid metabolism > biosynthesis
Child terms with annotated genes: Amino acid metabolism > biosynthesis > glutamate family > glutamate-derived amino acids (15); Amino acid metabolism > biosynthesis > glutamate family > histidine (9); Amino acid metabolism > biosynthesis > glutamate family > arginine and ornithine transporter (1)
